Tetrahydrofolate interconversion in Haliaeetus albicilla

Class: One-carbon metabolism. Proteins placed by automatic annotation (unreviewed entries).

Member: glycine hydroxymethyltransferase (EC 2.1.2.1). Genes: Shmt1 (HALALB_R09154, A0A7K7MVJ1)
  (6R)-5,10-methylene-5,6,7,8-tetrahydrofolate + glycine + H2O = (6S)-5,6,7,8-tetrahydrofolate + L-serine [RHEA:15481]
Member: methylenetetrahydrofolate reductase (NADPH) (EC 1.5.1.53); methylenetetrahydrofolate reductase [NAD(P)H] (EC 1.5.1.20). Genes: Mthfr (HALALB_R13254, A0A7K7N8B3)
  (6S)-5-methyl-5,6,7,8-tetrahydrofolate + NADP(+) = (6R)-5,10-methylene-5,6,7,8-tetrahydrofolate + NADPH + H(+) [RHEA:19817]
Member: methenyltetrahydrofolate cyclohydrolase (EC 3.5.4.9); formate--tetrahydrofolate ligase (EC 6.3.4.3). Genes: Mthfd1 (HALALB_R04052, A0A7K7NEY1)
  (6R)-5,10-methenyltetrahydrofolate + H2O = (6R)-10-formyltetrahydrofolate + H(+) [RHEA:23700]
  (6S)-5,6,7,8-tetrahydrofolate + formate + ATP = (6R)-10-formyltetrahydrofolate + ADP + phosphate [RHEA:20221]
Other members. Genes: Mthfd1l (HALALB_R11335, A0A7K7N1A9), Shmt2 (HALALB_R10686, A0A7K7NV00)
